Organism: Medicago truncatula
Source: MapMan bin assignment (PLAZA 5.0)

Genes assigned to this bin (1):
- Medtr5g075690

MapMan bin: Cellular respiration > oxidative phosphorylation > cytochrome c reductase complex > component QCR8
Identifier: 2.4.3.7
Parent bin: Cellular respiration > oxidative phosphorylation > cytochrome c reductase complex
